Pathway: Arginine biosynthesis - Methylovirgula sp. HY1
KEGG pathway mehy00220
Organism: Methylovirgula sp. HY1 (Prokaryotes > Bacteria > Alphaproteobacteria > Methylovirgula)
Genes are placed on KEGG's reference pathway by orthology. The organism may not use every step.
Only part of this genome's gene assignments is listed here.
Class: Metabolism > Amino acid metabolism

Ornithine-ammonia cycle (module M00978, complete in this genome)
1. Ammonia => L-Glutamine. ATP + L-Glutamate + Ammonia <=> ADP + Orthophosphate + L-Glutamine (R00253, EC 6.3.1.2). Catalysed by glutamine synthetase: glnA_1 (MHY1_00693), glnA_2 (MHY1_02611).
2. L-Glutamine => Carbamoyl phosphate. 2 ATP + L-Glutamine + HCO3- + H2O <=> 2 ADP + Orthophosphate + L-Glutamate + Carbamoyl phosphate (R00575, EC 6.3.5.5). Catalysed by carbamoyl-phosphate synthase large subunit: carB (MHY1_01899); carbamoyl-phosphate synthase small subunit: carA (MHY1_01984).
3. Carbamoyl phosphate => L-Citrulline. Carbamoyl phosphate + L-Ornithine <=> Orthophosphate + L-Citrulline (R01398, EC 2.1.3.3). Catalysed by ornithine carbamoyltransferase: argF (MHY1_02463).
4. L-Citrulline => N-(L-Arginino)succinate. ATP + L-Citrulline + L-Aspartate <=> AMP + Diphosphate + N-(L-Arginino)succinate (R01954, EC 6.3.4.5). Catalysed by argininosuccinate synthase: argG (MHY1_02113).
5. N-(L-Arginino)succinate => L-Arginine. N-(L-Arginino)succinate <=> Fumarate + L-Arginine (R01086, EC 4.3.2.1). Catalysed by argininosuccinate lyase: argH (MHY1_02090).
6. L-Arginine => CO2 + Ammonia. L-Arginine + 2 H2O <=> L-Ornithine + CO2 + 2 Ammonia (R13308, EC 3.5.3.27). Catalysed by arginine dihydrolase: arcA (MHY1_00547).

Arginine biosynthesis, glutamate => acetylcitrulline => arginine (module M00845, partly present)
1. L-Glutamate => N-Acetyl-L-glutamate. Reaction R00259.
2. N-Acetyl-L-glutamate => N-Acetyl-L-glutamate 5-phosphate. ATP + N-Acetyl-L-glutamate <=> ADP + N-Acetyl-L-glutamate 5-phosphate (R02649, EC 2.7.2.8). Catalysed by acetylglutamate kinase: argB (MHY1_02055).
3. N-Acetyl-L-glutamate 5-phosphate => N-Acetyl-L-glutamate 5-semialdehyde. N-Acetyl-L-glutamate 5-semialdehyde + Orthophosphate + NADP+ <=> N-Acetyl-L-glutamate 5-phosphate + NADPH + H+ (R03443, EC 1.2.1.38). Catalysed by N-acetyl-gamma-glutamyl-phosphate reductase: argC (MHY1_00469).
4. N-Acetyl-L-glutamate 5-semialdehyde => N-Acetylornithine. N-Acetylornithine + 2-Oxoglutarate <=> N-Acetyl-L-glutamate 5-semialdehyde + L-Glutamate (R02283, EC 2.6.1.11). Catalysed by acetylornithine/N-succinyldiaminopimelate aminotransferase: aruC (MHY1_02462).
5. N-Acetylornithine + Carbamoyl phosphate => N-Acetyl-L-citrulline. Reaction R07245.
6. N-Acetyl-L-citrulline => L-Citrulline. N-Acetyl-L-citrulline + H2O <=> Acetate + L-Citrulline (R09107, EC 3.5.1.16). Catalysed by acetylornithine deacetylase: argE (MHY1_02013).
7. L-Citrulline + L-Aspartate => N-(L-Arginino)succinate. Reaction R01954 (argG), as in step 4 of module M00978.
8. N-(L-Arginino)succinate => L-Arginine + Fumarate. Reaction R01086 (argH), as in step 5 of module M00978.

Further reactions
  N-Acetylornithine => L-Ornithine. N-Acetylornithine + H2O <=> Acetate + L-Ornithine (R00669, EC 3.5.1.16). Catalysed by acetylornithine deacetylase: argE.
  L-Glutamine => Ammonia. L-Glutamine + H2O <=> L-Glutamate + Ammonia (R00256, EC 3.5.1.2, 6.3.5.5). Catalysed by carbamoyl-phosphate synthase large subunit: carB; carbamoyl-phosphate synthase small subunit: carA; phosphoribosylformylglycinamidine synthase subunit PurQ / glutaminase: purQ (MHY1_01691).
  Urea => Ammonia + HCO3-. Urea + 2 H2O <=> HCO3- + 2 Ammonia (R13420, EC 3.5.1.5). Catalysed by urease subunit alpha: ureC1 (MHY1_p00262); urease subunit beta: ureB1 (MHY1_p00263); urease subunit gamma: ureA1 (MHY1_p00264).
  2-Oxoglutarate => L-Glutamate. L-Aspartate + 2-Oxoglutarate <=> Oxaloacetate + L-Glutamate (R00355, EC 2.6.1.1). Catalysed by aspartate aminotransferase: MHY1_01896.

Modules complete in this genome
  Arginine biosynthesis, ornithine => arginine (M00844)
  Ornithine-ammonia cycle (M00978)
